A KEGG organism pathway
Organism: Roseovarius rhodophyticola (Prokaryotes > Bacteria > Alphaproteobacteria > Roseovarius)
Projected from a reference pathway through KEGG orthologs, so not all of it need apply to this organism.
Only part of this genome's gene assignments is listed here.

[Interactions and regulation (reference wiring, genes placed by orthology)]
  Cobamide coenzyme activates scpA.
  Cobamide coenzyme binds meaB.
  meaB binds scpA.

[Genes]
  scpA (RZS32_000585): methylmalonyl-CoA mutase [K01847; EC 5.4.99.2]
  meaB (RZS32_004125): GTPase [K07588; EC 3.6.5.-]

Name of this pathway: Cobalamin transport and metabolism - Roseovarius rhodophyticola
KEGG pathway rrl04980
Class: Organismal Systems > Digestive system
